Phosphatidylethanolamine biosynthesis in Anopheles christyi

Class: Phospholipid metabolism. Proteins placed by automatic annotation (unreviewed entries).

Sub-pathway: phosphatidylethanolamine from CDP-diacylglycerol
Step 2 of 2: phosphatidylserine decarboxylase (EC 4.1.1.65). Genes: ACHR002253 (A0A182JUS1)
  a 1,2-diacyl-sn-glycero-3-phospho-L-serine + H(+) = a 1,2-diacyl-sn-glycero-3-phosphoethanolamine + CO2 [RHEA:20828]

Not placed at a step:
Other members. Genes: ACHR008587 (A0A182KCV0)
